Lipopolysaccharide biosynthesis in Flavobacterium araucananum

Class: Bacterial outer membrane biogenesis. Proteins placed by automatic annotation (unreviewed entries).

Member: 3-deoxy-8-phosphooctulonate synthase (EC 2.5.1.55). Genes: B0A64_11060 (A0A227P9P7)
  D-arabinose 5-phosphate + phosphoenolpyruvate + H2O = 3-deoxy-alpha-D-manno-2-octulosonate-8-phosphate + phosphate [RHEA:14053]
